MapMan bin: Phytohormone action > gibberellin > transport > multi-functional transporter (NPF3.1)
Species: Triticum turgidum
Database: MapMan bin assignment (PLAZA 5.0)
Identifier: 11.6.4.1
Parent bin: Phytohormone action > gibberellin > transport

Genes assigned to this bin (1):
- TRITD7Bv1G047230
